MapMan bin: Protein homeostasis > proteolysis > metallopeptidase activities > aminopeptidase activities > M24-class methionyl aminopeptidase (MAP2)
Species: Dioscorea dumetorum
Database: MapMan bin assignment (PLAZA 5.0)
Identifier: 19.4.5.6.2
Parent bin: Protein homeostasis > proteolysis > metallopeptidase activities > aminopeptidase activities

Genes assigned to this bin (1):
- DDU444G0201
